Organism: Roseovarius marisflavi. Proteins placed by automatic annotation (unreviewed entries).

Sub-pathway: 3-deoxy-D-manno-octulosonate from D-ribulose 5-phosphate
Step 2 of 3: 3-deoxy-8-phosphooctulonate synthase (EC 2.5.1.55). Genes: kdsA (SAMN05444414_11859, A0A1M7BHT6)
  D-arabinose 5-phosphate + phosphoenolpyruvate + H2O = 3-deoxy-alpha-D-manno-2-octulosonate-8-phosphate + phosphate [RHEA:14053]

Pathway: 3-deoxy-D-manno-octulosonate biosynthesis (carbohydrate biosynthesis) in Roseovarius marisflavi.
